Pathway: Wnt signaling pathway - Athalia rosae (coleseed sawfly)
KEGG pathway aroa04310
Organism: Athalia rosae (coleseed sawfly) (Eukaryotes > Animals > Insects > Hymenoptera)
Projected from a reference pathway through KEGG orthologs, so not all of it need apply to this organism.
Class: Environmental Information Processing > Signal transduction

Interactions and regulation (reference wiring, genes placed by orthology):
- por activates Wnt6 group (Wnt6, Wnt2, Wnt10, wg, 105689809 [WNT4], 105690236 [WNT5], 112694822 [WNT9], 105689639 [WNT11]).
- Wnt6 group activates fz2 group (fz2, fz, 105683022 [FZD4], 105683092 [FZD9_10]) and arr.
- arr binds fz2 group.
- fz2 group acts indirectly on dsh.
- dsh inhibits 105686041 [GSK3B].
- dsh binds CkIIalpha/CkIIbeta.
- 105686041 [GSK3B] inhibits 105693837 [CTNNB1] by phosphorylation.
- 105693837 [CTNNB1] activates 105693237 [TCF7L2].
- 105693237 [TCF7L2] induces expression of Jra and CycD.
- Notum inhibits Wnt6 group.
- Pka-C1/105690673 [PKA] binds Psn.
- Pka-C1/105690673 [PKA] inhibits 105686041 [GSK3B].
- Pka-C1/105690673 [PKA] phosphorylates 105693837 [CTNNB1].
- Psn activates 105693837 [CTNNB1].
- 105685782 [CSNK1A] binds Axn and 105693837 [CTNNB1].
- Axn binds 105693797 [CSNK1E], dsh, 105686041 [GSK3B] and 105693837 [CTNNB1].
- 105684435 [MAP3K7] phosphorylates nmo.
- nmo inhibits 105693237 [TCF7L2] by phosphorylation.
- Sirt1 inhibits 105693837 [CTNNB1].
- pont binds 105693237 [TCF7L2] and 105693837 [CTNNB1].
- Med activates 105693237 [TCF7L2].
- 105685896 [EP300] binds 105693237 [TCF7L2].
- shf inhibits Wnt6 group.
- 105693260 [BAMBI] activates arr and fz2 group by binding.
- 105693260 [BAMBI] activates dsh.
- 105684505 [SIAH1]/105684808 [SIAH1] binds 105694033 [CACYBP] and 105693837 [CTNNB1].
- 105694033 [CACYBP] binds SkpA.
- SkpA binds 105688041 [TBL1].
- 105688041 [TBL1] ubiquitinates 105693837 [CTNNB1].
- slmb ubiquitinates 105693837 [CTNNB1].
- slmb binds SkpA.
- SkpA binds Cul1.
- Cul1 binds Roc1a.
- CtBP inhibits 105693237 [TCF7L2].
- gro/105685275 [GRO]/105685265 [GRO] inhibits 105693237 [TCF7L2].
- p120ctn inhibits 105693237 [TCF7L2].
- Rho1 acts indirectly on bsk.
- Rho1 dissociates from DAAM.
- DAAM binds dsh.
- dsh acts indirectly on Rac1/Mtl/105689892 [RAC1].
- dsh binds Vang and 105690333 [PRICKLE].
- 105690333 [PRICKLE] binds Vang.
- Rac1/Mtl/105689892 [RAC1] activates bsk.
- 105689639 [WNT11] activates fz2 group.
- fz2 group binds dlp, Ror/105688351 [ROR1] and dnt/105685935 [RYK].
- 105690236 [WNT5] activates fz2 group.
- fz2 group acts indirectly on Plc21C/105690957 [PLCB]/105692747 [PLCB].
- Plc21C/105690957 [PLCB]/105692747 [PLCB] is linked to CaMKII, 105690863 [PPP3C]/105686441 [PPP3R] and Pkc53E via Calcium cation.

Genes:
- por (105683943): protein-serine O-palmitoleoyltransferase porcupine [K00181; EC 2.3.1.250]
- wg (105683335): protein Wnt-1 [K03209]
- 105689809: protein Wnt-1-like [K00408]
- 105690236: protein Wnt-5b-like [K00444]
- Wnt6 (105683337): protein Wnt-6 [K00445]
- Wnt2 (105687523): protein Wnt-7b isoform X1 [K00572]
- 112694822: protein Wnt-4-like [K01064]
- Wnt10 (105692199): protein Wnt-10a-like [K01357]
- 105689639: protein Wnt-11-like [K01384]
- Notum (105690436): palmitoleoyl-protein carboxylesterase NOTUM isoform X1 [K19882; EC 3.1.1.98]
- shf (105687512): protein shifted [K01691]
- dally (112695039): division abnormally delayed protein [K02306]
- rk (105682917): lutropin-choriogonadotropic hormone receptor isoform X2 [K08399]
- fz (105686062): frizzled-7 [K02432]
- 105683022: frizzled-4 [K02354]
- fz2 (105689512): frizzled-2 [K02375]
- 105683092: frizzled-9-like isoform X1 [K02842]
- arr (105682924): low-density lipoprotein receptor-related protein 6 [K03068]
- 105693260: BMP and activin membrane-bound inhibitor homolog isoform X3 [K10162]
- 105693797: casein kinase I isoform X1 [K08960; EC 2.7.11.1]
- dsh (105690364): segment polarity protein dishevelled homolog DVL-3 isoform X1 [K02353]
- CkIIalpha (105684250): casein kinase II subunit alpha [K03097; EC 2.7.11.1]
- CkIIbeta (105683016): casein kinase II subunit beta isoform X1 [K03115]
- 105686041: glycogen synthase kinase-3 beta isoform X1 [K03083; EC 2.7.11.26]
- 105693837: armadillo segment polarity protein isoform X1 [K02105]
- Axn (105685647): axin isoform X1 [K02157]
- 105685782: casein kinase I-like [K08957; EC 2.7.11.1]
- 105693237: protein pangolin, isoforms A/H/I/S isoform X5 [K04491]
- Cby (105686035): protein chibby homolog 1 [K23402]
- 105693466: colorectal mutant cancer protein isoform X1 [K26734]
- Sirt1 (105690619): NAD-dependent protein deacetylase sirtuin-1 isoform X1 [K11411; EC 2.3.1.286]
- CtBP (105685791): C-terminal-binding protein isoform X1 [K04496; EC 1.1.1.428]
- 105685275: protein groucho-like isoform X2 [K04497]
- 105685265: protein groucho-like isoform X1 [K04497]
- gro (105690959): protein groucho-like isoform X1 [K04497]
- p120ctn (105683083): catenin delta-2 isoform X1 [K23491]
- 105685896: CREB-binding protein isoform X2 [K04498; EC 2.3.1.48]
- pont (105686999): ruvB-like helicase 1 [K04499; EC 5.6.2.4]
- Med (105693387): mothers against decapentaplegic homolog 4 isoform X1 [K04501]
- 105684435: mitogen-activated protein kinase kinase kinase 7-like isoform X1 [K04427; EC 2.7.11.25]
- nmo (105690664): serine/threonine-protein kinase NLK [K04468; EC 2.7.11.24]
- Jra (105684483): transcription factor Jun [K04448]
- CycD (105685428): G1/S-specific cyclin-D2 [K10151]
- Psn (105686864): presenilin-1 isoform X1 [K04505; EC 3.4.23.-]
- 105690673: cAMP-dependent protein kinase catalytic subunit alpha-like [K04345; EC 2.7.11.11]
- Pka-C1 (105691125): cAMP-dependent protein kinase catalytic subunit 1 [K04345; EC 2.7.11.11]
- 105684505: E3 ubiquitin-protein ligase SIAH1-like [K04506; EC 2.3.2.27]
- 105684808: E3 ubiquitin-protein ligase SIAH1B-like isoform X2 [K04506; EC 2.3.2.27]
- 105694033: calcyclin-binding protein [K04507]
- SkpA (105690960): S-phase kinase-associated protein 1 [K03094]
- 105688041: F-box-like/WD repeat-containing protein TBL1XR1 isoform X3 [K04508]
- slmb (105688988): beta-TrCP isoform X1 [K03362]
- Cul1 (105685681): cullin-1 [K03347]
- Roc1a (105690838): RING-box protein 1A isoform X1 [K03868; EC 2.3.2.32]
- dlp (105686736): glypican-4 isoform X1 [K08110]
- 105688351: muscle, skeletal receptor tyrosine-protein kinase-like [K05122; EC 2.7.10.1]
- Ror (105693169): tyrosine-protein kinase transmembrane receptor Ror isoform X1 [K05122; EC 2.7.10.1]
- dnt (105685970): tyrosine-protein kinase Dnt-like [K05128; EC 2.7.10.1]
- 105685935: tyrosine-protein kinase Drl isoform X1 [K05128; EC 2.7.10.1]
- Vang (105684023): vang-like protein 2-B [K04510]
- 105690333: protein prickle-like isoform X1 [K04511]
- DAAM (105687310): disheveled-associated activator of morphogenesis 1 isoform X2 [K04512]
- Rho1 (105684017): ras-like GTP-binding protein Rho1 isoform X1 [K04513]
- Rac1 (105687805): ras-related protein Rac1 [K04392]
- Mtl (105688671): ras-related C3 botulinum toxin substrate 1 [K04392]
- 105689892: ras-like GTP-binding protein RhoL isoform X1 [K04392]
- bsk (105689124): stress-activated protein kinase JNK isoform X1 [K04440; EC 2.7.11.24]
- Plc21C (105684606): 1-phosphatidylinositol 4,5-bisphosphate phosphodiesterase classes I and II isoform X1 [K05858; EC 3.1.4.11]
- 105690957: 1-phosphatidylinositol 4,5-bisphosphate phosphodiesterase [K05858; EC 3.1.4.11]
- 105692747: 1-phosphatidylinositol 4,5-bisphosphate phosphodiesterase-like [K05858; EC 3.1.4.11]
- CaMKII (105690597): calcium/calmodulin-dependent protein kinase type II alpha chain isoform X1 [K04515; EC 2.7.11.17]
- 105690863: serine/threonine-protein phosphatase 2B catalytic subunit 2-like isoform X1 [K04348; EC 3.1.3.16]
- 105686441: calcineurin subunit B type 2 [K06268]
- Pkc53E (105693493): protein kinase C, brain isozyme isoform X2 [K02677; EC 2.7.11.13]
